Organism: Caproiciproducens NJN-50, genome GCF_004103755.1 (Clostridia); 1 of 1 orthologous groups of one pathway present.

- Eda, 2-keto-3-deoxy-6-phosphogluconate aldolase (COG0800; EC 4.1.2.14): EQM14_RS04710 (WP_164918967.1, 222 aa), EQM14_RS15070 (WP_243112552.1, 561 aa)
  2-dehydro-3-deoxy-6-phospho-D-gluconate = D-glyceraldehyde 3-phosphate + pyruvate

Pathway or system: Entner-Doudoroff pathway.
